Protoporphyrin-IX biosynthesis in Arabidopsis lyrata subsp. lyrata

Class: Porphyrin-containing compound metabolism. Proteins placed by automatic annotation (unreviewed entries).

Sub-pathway: 5-aminolevulinate from L-glutamyl-tRNA(Glu)
Step 1 of 2: glutamyl-tRNA reductase (EC 1.2.1.70). Genes: ARALYDRAFT_471105 (D7KKJ8), ARALYDRAFT_475445 (D7KYC4), ARALYDRAFT_902154 (D7LD09)
  (S)-4-amino-5-oxopentanoate + tRNA(Glu) + NADP(+) = L-glutamyl-tRNA(Glu) + NADPH + H(+) [RHEA:12344]
Step 2 of 2: glutamate-1-semialdehyde 2,1-aminomutase (EC 5.4.3.8). Genes: GSA2 (ARALYDRAFT_906125, D7LS04), GSA1 (ARALYDRAFT_496546, D7MPQ2)
  (S)-4-amino-5-oxopentanoate = 5-aminolevulinate [RHEA:14265]

Sub-pathway: coproporphyrinogen-III from 5-aminolevulinate
Step 1 of 4: porphobilinogen synthase (EC 4.2.1.24). Genes: ARALYDRAFT_314128 (D7KNS4), ARALYDRAFT_339208 (D7KXI7)
  2 5-aminolevulinate = porphobilinogen + 2 H2O + H(+) [RHEA:24064]
Step 3 of 4: uroporphyrinogen-III synthase (EC 4.2.1.75). Genes: ARALYDRAFT_481514 (D7LE64)
  hydroxymethylbilane = uroporphyrinogen III + H2O [RHEA:18965]
Step 4 of 4: uroporphyrinogen decarboxylase (EC 4.1.1.37). Genes: ARALYDRAFT_478916 (D7L387), ARALYDRAFT_903342 (D7LF48)
  uroporphyrinogen III + 4 H(+) = coproporphyrinogen III + 4 CO2 [RHEA:19865]

Sub-pathway: protoporphyrinogen-IX from coproporphyrinogen-III (O2 route)
Step 1 of 1: coproporphyrinogen oxidase (EC 1.3.3.3). Genes: ARALYDRAFT_887500 (D7KCF3), ARALYDRAFT_911882 (D7M2R3)
  coproporphyrinogen III + O2 + 2 H(+) = protoporphyrinogen IX + 2 CO2 + 2 H2O [RHEA:18257]

Sub-pathway: protoporphyrin-IX from protoporphyrinogen-IX
Step 1 of 1: protoporphyrinogen oxidase (EC 1.3.3.4). Genes: ARALYDRAFT_912062 (D7M498), ARALYDRAFT_488256 (D7M615)
  protoporphyrinogen IX + 3 O2 = protoporphyrin IX + 3 H2O2 [RHEA:25576]

Not placed at a step:
Other members. Genes: ARALYDRAFT_908776 (D7M1A2)
